# Protein translocation > nucleus > nucleocytoplasmic transport > cargo receptor activities > export karyopherin (XPO3/XPOT)

Organism: Setaria italica
Source: MapMan bin assignment (PLAZA 5.0)

Genes assigned to this bin (1):
- Seita.2G387400

Identifier: 23.5.1.2.11
Parent bin: Protein translocation > nucleus > nucleocytoplasmic transport > cargo receptor activities
